Pyruvate fermentation to lactate in Dendronalium phyllosphericum CENA369

Class: Fermentation. Proteins placed by automatic annotation (unreviewed entries).

Sub-pathway: (S)-lactate from pyruvate
Step 1 of 1: L-lactate dehydrogenase (EC 1.1.1.27). Genes: I8752_29910 (A0A8J7I993)
  (S)-lactate + NAD(+) = pyruvate + NADH + H(+) [RHEA:23444]
